LPS lipid A biosynthesis in Carnobacterium divergens DSM 20623

Class: Bacterial outer membrane biogenesis. Proteins placed by automatic annotation (unreviewed entries).

Member: UDP-N-acetylglucosamine diphosphorylase (EC 2.7.7.23); glucosamine-1-phosphate N-acetyltransferase (EC 2.3.1.157). Genes: glmU (IV74_GL001701, A0A0R2I6J7)
  N-acetyl-alpha-D-glucosamine 1-phosphate + UTP + H(+) = UDP-N-acetyl-alpha-D-glucosamine + diphosphate [RHEA:13509]
  alpha-D-glucosamine 1-phosphate + acetyl-CoA = N-acetyl-alpha-D-glucosamine 1-phosphate + CoA + H(+) [RHEA:13725]
